Type VI secretion system in Sulfurospirillum barnesii SES-3

Genome GCF_000265295.1 (Campylobacterota); 1 of 25 orthologous groups present.

- PAAR, Type VI secretion system tip component, contains N-terminal Pro-Ala-Ala-Arg (PAAR) domain (COG4104): SULBA_RS04245 (WP_014769035.1, 99 aa)
Not found in this genome: TssA (COG3515), TssB (COG3516), TssC (COG3517), TssD (COG3157), TssE (COG3518), TssF (COG3519), TssG (COG3520), TssI (COG3501), TssJ (COG3521), TssK (COG3522), TssL (COG3455), TssM (COG3523), TssN (COG6047), TssO (COG6048), Fha1 (COG3456), TagF (COG3913), TagJ (COG4455), TagO (COG6040), Tai4 (COG6045), Tsi6 (COG6042), Tsi6 (COG6043), TsiV (COG6046), Tae4 (COG6044), VasL (COG6041)
